Fe-Mo cofactor biosynthesis in Parafrankia colletiae

Class: Cofactor biosynthesis. Proteins placed by automatic annotation (unreviewed entries).

Other members. Genes: CC117_18965 (A0A1S1QQ95), CC117_19000 (A0A1S1QR15), CC117_18970 (A0A1S1QTR1)
